L-lysine biosynthesis via DAP pathway in Lachancea lanzarotensis

Class: Amino-acid biosynthesis. Proteins placed by automatic annotation (unreviewed entries).

Sub-pathway: (S)-tetrahydrodipicolinate from L-aspartate
Step 2 of 4: aspartate-semialdehyde dehydrogenase (EC 1.2.1.11). Genes: LALA0_S03e02322g (A0A0C7N0B6)
  L-aspartate 4-semialdehyde + phosphate + NADP(+) = 4-phospho-L-aspartate + NADPH + H(+) [RHEA:24284]
